Pyridoxine 5'-phosphate biosynthesis in Mycolicibacterium poriferae

Class: Cofactor biosynthesis. Proteins placed by automatic annotation (unreviewed entries).

Sub-pathway: pyridoxine 5'-phosphate from D-erythrose 4-phosphate
Step 3 of 5: phosphoserine transaminase (EC 2.6.1.52). Genes: serC (MPOR_51450, A0A6N4VI83)
  O-phospho-L-serine + 2-oxoglutarate = 3-phosphooxypyruvate + L-glutamate [RHEA:14329]
  4-(phosphooxy)-L-threonine + 2-oxoglutarate = (R)-3-hydroxy-2-oxo-4-phosphooxybutanoate + L-glutamate [RHEA:16573]
